MapMan bin: Coenzyme metabolism > chlorophyll metabolism > chlorophyll biosynthesis > protochlorophyllide oxidoreductase (POR) activities > light-dependent POR chaperone (CPP1)
Species: Glycine max
Database: MapMan bin assignment (MapMan store resource 533)
Identifier: 7.13.1.4.2
Parent bin: Coenzyme metabolism > chlorophyll metabolism > chlorophyll biosynthesis > protochlorophyllide oxidoreductase (POR) activities

Genes assigned to this bin (3):
- LOC100500163 (uncharacterized LOC100500163)
- LOC100803419 (protein CHAPERONE-LIKE PROTEIN OF POR1, chloroplastic)
- LOC100806315 (cell growth defect factor 1-like protein)
